(R)-mevalonate degradation in Secundilactobacillus malefermentans

Class: Metabolic intermediate metabolism. Proteins placed by automatic annotation (unreviewed entries).

Sub-pathway: (S)-3-hydroxy-3-methylglutaryl-CoA from (R)-mevalonate
Step 1 of 1: hydroxymethylglutaryl-CoA reductase (EC 1.1.1.88). Genes: C5L31_000738 (A0A4R5NRA1)
  (R)-mevalonate + 2 NAD(+) + CoA = (3S)-3-hydroxy-3-methylglutaryl-CoA + 2 NADH + 2 H(+) [RHEA:14833]
